Pyridoxal phosphate biosynthesis in Haemophilus influenzae 477

Genome GCF_000931575.1 (Gammaproteobacteria); 6 of 8 orthologous groups present.

- PdxB, 4-phosphoerythronate dehydrogenase (COG1052; EC 1.1.1.290): NTHI477_RS00505 (WP_005654781.1, 315 aa), NTHI477_RS05490 (WP_005661152.1, 331 aa)
  4-phospho-D-erythronate + NAD(+) = (R)-3-hydroxy-2-oxo-4-phosphooxybutanoate + NADH + H(+)
- dxs, Deoxyxylulose-5-phosphate synthase (COG1154; EC 2.2.1.7): NTHI477_RS01020 (WP_044330081.1, 625 aa)
  D-glyceraldehyde 3-phosphate + pyruvate + H(+) = 1-deoxy-D-xylulose 5-phosphate + CO2
- pdxK, Pyridoxal/pyridoxine/pyridoxamine kinase (COG2240; EC 2.7.1.35): NTHI477_RS07525 (WP_005630043.1, 288 aa)
  pyridoxal + ATP = pyridoxal 5'-phosphate + ADP + H(+)
- pdxH, Pyridoxine/pyridoxamine 5'-phosphate oxidase (COG0259; EC 1.4.3.5): NTHI477_RS04145 (WP_005648237.1, 210 aa)
  (1) pyridoxamine 5'-phosphate + O2 + H2O = pyridoxal 5'-phosphate + H2O2 + NH4(+). (2) pyridoxine 5'-phosphate + O2 = pyridoxal 5'-phosphate + H2O2
- SNZ1, Pyridoxal 5'-phosphate synthase subunit PdxS (COG0214; EC 4.3.3.6): NTHI477_RS02110 (WP_005654219.1, 291 aa)
  aldehydo-D-ribose 5-phosphate + D-glyceraldehyde 3-phosphate + L-glutamine = pyridoxal 5'-phosphate + L-glutamate + phosphate + 3 H2O + H(+)
- SNZ2, Pyridoxal 5'-phosphate synthase subunit PdxT (glutamine amidotransferase) (COG0311; EC 4.3.3.6): NTHI477_RS02115 (WP_005687358.1, 192 aa)
  aldehydo-D-ribose 5-phosphate + D-glyceraldehyde 3-phosphate + L-glutamine = pyridoxal 5'-phosphate + L-glutamate + phosphate + 3 H2O + H(+)
Not found in this genome: pdxA (COG1995), pdxJ (COG0854)
